A KEGG organism pathway
Organism: Bacillus wiedmannii (Prokaryotes > Bacteria > Bacilli > Bacillus)
Genes are placed on KEGG's reference pathway by orthology. The organism may not use every step.

Reaction sequence 1 (genes listed for only part of it):
(1) CO2 + D-Ribulose 1,5-bisphosphate => 3-Phospho-D-glycerate. Reaction R00024. No gene is listed for this step.
(2) 3-Phospho-D-glycerate => 3-Phospho-D-glyceroyl phosphate. ATP + 3-Phospho-D-glycerate <=> ADP + 3-Phospho-D-glyceroyl phosphate (R01512, EC 2.7.2.3). Catalysed by phosphoglycerate kinase: pgk (CT694_27640).
(3) 3-Phospho-D-glyceroyl phosphate => D-Glyceraldehyde 3-phosphate. D-Glyceraldehyde 3-phosphate + Orthophosphate + NAD+ <=> 3-Phospho-D-glyceroyl phosphate + NADH + H+ (R01061, EC 1.2.1.12, 1.2.1.59). Catalysed by glyceraldehyde 3-phosphate dehydrogenase (phosphorylating): gap (CT694_27645); glyceraldehyde-3-phosphate dehydrogenase (NAD(P)+) (phosphorylating): CT694_24480. Alternatively: D-Glyceraldehyde 3-phosphate + Orthophosphate + NADP+ <=> 3-Phospho-D-glyceroyl phosphate + NADPH + H+ (R01063, EC 1.2.1.59). Catalysed by glyceraldehyde-3-phosphate dehydrogenase (NAD(P)+) (phosphorylating): CT694_24480.
(4) D-Glyceraldehyde 3-phosphate <=> Glycerone phosphate (R01015, EC 5.3.1.1). Catalysed by triosephosphate isomerase (TIM): CT694_27635.
(5) D-Glyceraldehyde 3-phosphate + Glycerone phosphate => D-Fructose 1,6-bisphosphate. D-Fructose 1,6-bisphosphate <=> Glycerone phosphate + D-Glyceraldehyde 3-phosphate (R01068, EC 4.1.2.13). Catalysed by fructose-bisphosphate aldolase, class II: fba (CT694_28680).
(6) D-Fructose 1,6-bisphosphate => D-Fructose 6-phosphate. D-Fructose 1,6-bisphosphate + H2O <=> D-Fructose 6-phosphate + Orthophosphate (R00762, EC 3.1.3.11). Catalysed by fructose-1,6-bisphosphatase II: glpX (CT694_26535), glpX (CT694_28670).
(7) D-Fructose 6-phosphate + D-Glyceraldehyde 3-phosphate <=> D-Erythrose 4-phosphate + D-Xylulose 5-phosphate (R01067, EC 2.2.1.1). Catalysed by transketolase: tkt (CT694_19570).
(8) D-Erythrose 4-phosphate + Glycerone phosphate => Sedoheptulose 1,7-bisphosphate. Sedoheptulose 1,7-bisphosphate <=> Glycerone phosphate + D-Erythrose 4-phosphate (R01829, EC 4.1.2.13). Catalysed by fructose-bisphosphate aldolase, class II: fba.
(9) From the product of step 7: D-Erythrose 4-phosphate + D-Fructose 6-phosphate => Sedoheptulose 7-phosphate + D-Glyceraldehyde 3-phosphate. Sedoheptulose 7-phosphate + D-Glyceraldehyde 3-phosphate <=> D-Erythrose 4-phosphate + D-Fructose 6-phosphate (R08575, EC 2.2.1.2). Catalysed by transaldolase: fsa (CT694_03775), fsa (CT694_17900).
(10) From the product of step 8: Sedoheptulose 1,7-bisphosphate => Sedoheptulose 7-phosphate. Reaction R01845. No gene is listed for this step.
(11) Sedoheptulose 7-phosphate + D-Glyceraldehyde 3-phosphate <=> D-Ribose 5-phosphate + D-Xylulose 5-phosphate (R01641, EC 2.2.1.1). Catalysed by transketolase: tkt.
(12) D-Ribose 5-phosphate <=> D-Ribulose 5-phosphate (R01056, EC 5.3.1.6). Catalysed by ribose 5-phosphate isomerase A: CT694_10335, CT694_14880; ribose 5-phosphate isomerase B: rpiB (CT694_28585).
(13) From the product of step 11: D-Xylulose 5-phosphate => D-Ribulose 5-phosphate. D-Ribulose 5-phosphate <=> D-Xylulose 5-phosphate (R01529, EC 5.1.3.1). Catalysed by ribulose-phosphate 3-epimerase: CT694_20775.
(14) D-Ribulose 5-phosphate => D-Ribulose 1,5-bisphosphate. Reaction R01523. No gene is listed for this step.

Further reactions:
* Oxaloacetate => (S)-Malate. (S)-Malate + NAD+ <=> Oxaloacetate + NADH + H+ (R00342, EC 1.1.1.37). Catalysed by malate dehydrogenase: mdh (CT694_24530).
* Oxaloacetate => Phosphoenolpyruvate. ATP + Oxaloacetate <=> ADP + Phosphoenolpyruvate + CO2 (R00341, EC 4.1.1.49). Catalysed by phosphoenolpyruvate carboxykinase (ATP): pckA (CT694_25500).

The pathway described above: Carbon fixation in photosynthetic organisms - Bacillus wiedmannii
KEGG pathway bwd00710
Class: Metabolism > Energy metabolism
